Organism: Pseudobacillus wudalianchiensis. Proteins placed by automatic annotation (unreviewed entries).

Sub-pathway: L-alanine and anthranilate from L-kynurenine
Step 1 of 1: kynureninase (EC 3.7.1.3). Genes: kynU (A8F95_12120, A0A1B9AIR3)
  3-hydroxy-L-kynurenine + H2O = 3-hydroxyanthranilate + L-alanine + H(+) [RHEA:25143]
  L-kynurenine + H2O = anthranilate + L-alanine + H(+) [RHEA:16813]

Pathway: L-kynurenine degradation (amino-acid degradation) in Pseudobacillus wudalianchiensis.
